Glycolysis / Gluconeogenesis in Cryptosporidium hominis TU502
Subsystem of Path2Models BMID000000141970, a genome-scale metabolic model of Cryptosporidium hominis TU502. It holds 33 reactions and 28 genes.
The model assigns no subsystems; reactions are grouped by the KEGG pathway of their KEGG reaction, so a group may be only a fragment of its pathway. Arrows are two-way because the pipeline did not curate directions.

- D-fructofuranose 1,6-bisphosphate(4-) ⇌ D-glyceraldehyde 3-phosphate + glycerone phosphate in the intracellular. D-fructose-1,6-bisphosphate D-glyceraldehyde-3-phosphate-lyase (glycerone-phosphate-forming) (EC 4.1.2.13), encoded by Chro.10335 or MetaCyc_CHRO_10335_MONOMER. KEGG R01068, R01070.
- H(+) + NADH(2-) + 3-phosphonato-D-glyceroyl phosphate(4-) ⇌ D-glyceraldehyde 3-phosphate + NAD(+) + phosphate in the intracellular. D-glyceraldehyde-3-phosphate:NAD+ oxidoreductase (phosphorylating) (EC 1.2.1.12, 1.2.1.13, 1.2.1.59), encoded by Chro.60434 or MetaCyc_CHRO_60434_MONOMER. KEGG R01061.
- glycerone phosphate ⇌ D-glyceraldehyde 3-phosphate in the intracellular. D-glyceraldehyde-3-phosphate aldose-ketose-isomerase (EC 5.3.1.1), encoded by Chro.10337 or MetaCyc_CHRO_10337_MONOMER. KEGG R01015.
- H(+) + 3-phosphonato-D-glyceroyl phosphate(4-) + NADPH ⇌ NADP(+) + D-glyceraldehyde 3-phosphate + phosphate in the intracellular. D-glyceraldehyde-3-phosphate:NADP+ oxidoreductase (phosphorylating) (EC 1.2.1.13, 1.2.1.59), encoded by Chro.60434. KEGG R01063.
- H2O + NADP(+) + D-glyceraldehyde 3-phosphate ⇌ 2 H(+) + 3-phospho-D-glycerate + NADPH in the intracellular. D-glyceraldehyde 3-phosphate:NADP+ oxidoreductase (EC 1.2.1.9), no gene assigned. KEGG R01058.
- 3-phospho-D-glycerate ⇌ 2-phospho-D-glycerate in the intracellular. 2-Phospho-D-glycerate 2,3-phosphomutase (EC 5.4.2.1, 5.4.2.4), encoded by Chro.70471 or MetaCyc_CHRO_70471_MONOMER. KEGG R01518.
- H2O + phosphoenolpyruvate ⇌ 2-phospho-D-glycerate in the intracellular. 2-phospho-D-glycerate hydro-lyase (phosphoenolpyruvate-forming) (EC 4.2.1.11), encoded by Chro.50184 or MetaCyc_CHRO_50184_MONOMER. KEGG R00658.
- 3-phosphonato-D-glyceroyl phosphate(4-) + ADP ⇌ 3-phospho-D-glycerate + ATP in the intracellular. ATP:3-phospho-D-glycerate 1-phosphotransferase (EC 2.7.2.3), encoded by Chro.70113 or MetaCyc_CHRO_70113_MONOMER. KEGG R01512.
- H(+) + NADPH + acetaldehyde ⇌ ethanol + NADP(+) in the intracellular. Ethanol:NADP+ oxidoreductase (EC 1.1.1.1, 1.1.1.184, 1.1.1.191, 1.1.1.2, 1.1.1.21, 1.1.1.215, 1.1.1.263, 1.1.1.265, 1.1.1.283, 1.1.1.71, 1.1.1.72, 1.1.1.79, 1.1.1.91), encoded by Chro.80199. KEGG R00746.
- H(+) + NADH(2-) + acetaldehyde ⇌ ethanol + NAD(+) in the intracellular. ethanol:NAD+ oxidoreductase (EC 1.1.1.1, 1.1.1.6, 1.1.1.71, 1.1.1.78), encoded by Chro.80199 or MetaCyc_CHRO_80199_MONOMER. KEGG R00754.
- 2 H(+) + 2 ferrocytochrome c + acetaldehyde ⇌ 2 ferricytochrome c + ethanol in the intracellular. ethanol:cytochrome c oxidoreductase (EC 1.1.2.8), encoded by Chro.80199. KEGG R05198.
- 2 H(+) + 2 a reduced cytochrome cL + acetaldehyde ⇌ ethanol + 2 Cytochrome cL in the intracellular. ethanol:cytochrome c oxidoreductase (EC 1.1.2.7), encoded by Chro.80199. KEGG R09127.
- H(+) + NADH(2-) + pyruvate ⇌ (S)-lactate + NAD(+) in the intracellular. (S)-Lactate:NAD+ oxidoreductase (EC 1.1.1.27), no gene assigned. KEGG R00703.
- pyruvate + ATP ⇌ H(+) + ADP + phosphoenolpyruvate in the intracellular. ATP:pyruvate 2-O-phosphotransferase (EC 2.7.1.40), encoded by Chro.10234 or Chro.40219 or Chro.50237 or MetaCyc_CHRO_10234_MONOMER. KEGG R00200.
- CO(2) + ADP + phosphoenolpyruvate ⇌ ATP + oxaloacetate in the intracellular. ATP:oxaloacetate carboxy-lyase (transphosphorylating;phosphoenolpyruvate-forming) (EC 4.1.1.49), encoded by Chro.50389. KEGG R00341.
- H(+) + oxaloacetate + GTP ⇌ CO(2) + GDP(2-) + phosphoenolpyruvate in the intracellular. GTP:oxaloacetate carboxy-lyase (adding GTP;phosphoenolpyruvate-forming) (EC 4.1.1.32), encoded by Chro.50389. KEGG R00431.
- H(+) + CO(2) + phosphoenolpyruvate + IDP ⇌ ITP(3-) + oxaloacetate in the intracellular. ITP:oxaloacetate carboxy-lyase (adding ITP; phosphoenolpyruvate-forming) (EC 4.1.1.32, 4.1.1.49), encoded by Chro.50389. KEGG R00726.
- H(+) + D-fructofuranose 1,6-bisphosphate(4-) + ADP ⇌ ATP + beta-D-fructofuranose 6-phosphate(2-) in the intracellular. ATP:D-fructose-6-phosphate 1-phosphotransferase (EC 2.7.1.11), encoded by Chro.20231 or MetaCyc_CHRO_30172_MONOMER. KEGG R00756, R04779.
- beta-D-fructofuranose 6-phosphate(2-) ⇌ alpha-D-glucose 6-phosphate(2-) in the intracellular. alpha-D-Glucose 6-phosphate ketol-isomerase (EC 5.3.1.9), encoded by Chro.20336 or MetaCyc_CHRO_20336_MONOMER. KEGG R02740.
- alpha-D-glucose 6-phosphate(2-) ⇌ alpha-D-glucose 1-phosphate(2-) in the intracellular. alpha-D-Glucose 1-phosphate 1,6-phosphomutase (EC 5.4.2.10, 5.4.2.2, 5.4.2.5, 5.4.2.6, 5.4.2.8), encoded by Chro.20343 or MetaCyc_CHRO_20343_MONOMER. KEGG R00959.
- alpha-D-glucose 6-phosphate(2-) ⇌ beta-D-glucose 6-phosphate(2-) in the intracellular. alpha-D-Glucose 6-phosphate ketol-isomerase (EC 5.1.3.15, 5.3.1.9), encoded by Chro.20336. KEGG R02739.
- beta-D-fructofuranose 6-phosphate(2-) ⇌ beta-D-glucose 6-phosphate(2-) in the intracellular. D-glucose-6-phosphate aldose-ketose-isomerase (EC 5.3.1.9), encoded by Chro.20336 or MetaCyc_CHRO_20336_MONOMER. KEGG R00771, R03321.
- H(+) + beta-D-glucose 6-phosphate(2-) + ADP ⇌ beta-D-glucose + ATP in the intracellular. ATP:beta-D-glucose 6-phosphotransferase (EC 2.7.1.1, 2.7.1.2), encoded by Chro.60435. KEGG R01600.
- beta-D-glucose + an oligophosphate ⇌ an oligophosphate + beta-D-glucose 6-phosphate(2-) in the intracellular. Polyphosphate:D-glucose 6-phosphotransferase (EC 2.7.1.63), encoded by Chro.60435. KEGG R02187.
- an oligophosphate + alpha-D-glucose ⇌ an oligophosphate + alpha-D-glucose 6-phosphate(2-) in the intracellular. Polyphosphate:D-glucose 6-phosphotransferase (EC 2.7.1.63), encoded by Chro.60435. KEGG R02189.
- H(+) + alpha-D-glucose 6-phosphate(2-) + ADP ⇌ ATP + alpha-D-glucose in the intracellular. ATP:alpha-D-glucose 6-phosphotransferase (EC 2.7.1.1, 2.7.1.2), encoded by Chro.60435. KEGG R01786.
- H2O + alpha-D-glucose 6-phosphate(2-) ⇌ phosphate + alpha-D-glucose in the intracellular. alpha-D-Glucose 6-phosphate phosphohydrolase (EC 3.1.3.9), encoded by Chro.60435. KEGG R01788.
- H(+) + AMP + alpha-D-glucose 6-phosphate(2-) ⇌ ADP + alpha-D-glucose in the intracellular. ADP:D-glucose 6-phosphotransferase (EC 2.7.1.147), encoded by Chro.60435. KEGG R09085.
- H(+) + AMP + beta-D-glucose 6-phosphate(2-) ⇌ beta-D-glucose + ADP in the intracellular. ADP:D-glucose 6-phosphotransferase (EC 2.7.1.147), encoded by Chro.60435. KEGG R09086.
- H2O + D-fructofuranose 1,6-bisphosphate(4-) ⇌ beta-D-fructofuranose 6-phosphate(2-) + phosphate in the intracellular. D-Fructose-1,6-bisphosphate 1-phosphohydrolase (EC 3.1.3.11), encoded by Chro.20231. KEGG R00762, R04780.
- H(+) + AMP + D-fructofuranose 1,6-bisphosphate(4-) ⇌ ADP + beta-D-fructofuranose 6-phosphate(2-) in the intracellular. ADP:D-fructose-6-phosphate 1-phosphotransferase (EC 2.7.1.146), encoded by Chro.20231. KEGG R05805, R09084.
- diphosphate(3-) + AMP + acetyl-CoA(4-) ⇌ CoA + acetate + ATP in the intracellular. Acetate:CoA ligase (AMP-forming) (EC 6.2.1.1), encoded by Chro.10418 or MetaCyc_CHRO_10418_MONOMER. KEGG R00235.
- CoA + acetate + ATP ⇌ acetyl-CoA(4-) + ADP + phosphate in the intracellular. Acetate:CoA ligase (ADP-forming) (EC 6.2.1.13), encoded by Chro.10418. KEGG R00229.

Genes: Chro.10335, MetaCyc_CHRO_10335_MONOMER, Chro.80199, MetaCyc_CHRO_80199_MONOMER, Chro.10234, Chro.40219, Chro.50237, MetaCyc_CHRO_10234_MONOMER, Chro.50184, MetaCyc_CHRO_50184_MONOMER, Chro.70471, MetaCyc_CHRO_70471_MONOMER, Chro.60434, MetaCyc_CHRO_60434_MONOMER, Chro.10337, MetaCyc_CHRO_10337_MONOMER, Chro.20231, MetaCyc_CHRO_30172_MONOMER, Chro.20336, MetaCyc_CHRO_20336_MONOMER, Chro.20343, MetaCyc_CHRO_20343_MONOMER, Chro.60435, Chro.70113, MetaCyc_CHRO_70113_MONOMER, Chro.10418, MetaCyc_CHRO_10418_MONOMER, Chro.50389